3-deoxy-D-manno-octulosonate biosynthesis in Panacibacter ginsenosidivorans

Class: Carbohydrate biosynthesis. Proteins placed by automatic annotation (unreviewed entries).

Sub-pathway: 3-deoxy-D-manno-octulosonate from D-ribulose 5-phosphate
Step 2 of 3: 3-deoxy-8-phosphooctulonate synthase (EC 2.5.1.55). Genes: FRZ67_16750 (A0A5B8VCV8)
  D-arabinose 5-phosphate + phosphoenolpyruvate + H2O = 3-deoxy-alpha-D-manno-2-octulosonate-8-phosphate + phosphate [RHEA:14053]
